Organism: Triticum aestivum
Source: MapMan bin assignment (PLAZA 5.0)

Genes assigned to this bin (11):
LOC100682506 LOC123061060 LOC123069648 LOC123069649 LOC123078135 LOC123105863 LOC123139919 LOC123146225 LOC123150387 LOC123169042 TraesCS4B03G0869600

MapMan bin: Cellular respiration > tricarboxylic acid cycle > aconitase
Identifier: 2.3.2
Parent bin: Cellular respiration > tricarboxylic acid cycle
